superpathay of heme b biosynthesis from glutamate

Organism: Amaranthus hypochondriacus
Source: AhypochondriacusCyc enzyme list, placed on PMN pathways by enzyme name (computationally predicted pathway/genome database)

Steps:
[tetrapyrrole biosynthesis I (from glutamate)]
1. a tRNAglu + L-glutamate + ATP => an L-glutamyl-[tRNAGlu] + diphosphate + AMP (EC 6.1.1.17; GLURS-RXN)
   no enzyme is linked to this step in the database
2. an L-glutamyl-[tRNAGlu] + NADPH + H+ => (S)-4-amino-5-oxopentanoate + NADP+ + a tRNAglu (EC 1.2.1.70; GLUTRNAREDUCT-RXN)
   enzyme: glutamyl-tRNA reductase, encoded by AH016748, AH008307
3. (S)-4-amino-5-oxopentanoate => 5-aminolevulinate (EC 5.4.3.8; GSAAMINOTRANS-RXN)
   enzyme: glutamate-1-semialdehyde aminotransferase, encoded by AH002971
4. 2 5-aminolevulinate => H+ + 2 H2O + porphobilinogen (EC 4.2.1.24; PORPHOBILSYNTH-RXN)
   enzyme: porphobilinogen synthase, encoded by AH022178
5. 4 porphobilinogen + H2O => preuroporphyrinogen + 4 ammonium (EC 2.5.1.61; OHMETHYLBILANESYN-RXN)
   enzyme: hydroxymethylbilane synthase, encoded by AH015650
6. preuroporphyrinogen => uroporphyrinogen-III + H2O (EC 4.2.1.75; UROGENIIISYN-RXN)
   enzyme: uroporphyrinogen-III synthase, encoded by AH010857
[heme b biosynthesis I (aerobic)]
7. uroporphyrinogen-III + 4 H+ => coproporphyrinogen III + 4 CO2 (EC 4.1.1.37; UROGENDECARBOX-RXN)
   enzyme: uroporphyrinogen decarboxylase, encoded by AH021177, AH014643, AH016042
8. coproporphyrinogen III + dioxygen + 2 H+ => protoporphyrinogen IX + 2 CO2 + 2 H2O (EC 1.3.3.3; RXN0-1461)
   enzyme: coproporphyrinogen III oxidase, encoded by AH012358
9. protoporphyrinogen IX + 3 dioxygen => protoporphyrin IX + 3 hydrogen peroxide (EC 1.3.3.4; PROTOPORGENOXI-RXN)
   enzyme: protoporphyrinogen oxidase, encoded by AH019046, AH017223
10. protoporphyrin IX + Fe2+ => protoheme + 2 H+ (EC 4.98.1.1; PROTOHEMEFERROCHELAT-RXN; location: periplasm (sensu Gram-negative Bacteria), cytosol)
   enzyme: ferrochelatase, encoded by AH001995, AH017143

Genes (14): AH016748, AH008307, AH002971, AH022178, AH015650, AH010857, AH021177, AH014643, AH016042, AH012358, AH019046, AH017223, AH001995, AH017143

Identifier: PWY-5918
Pathway class: Heme b Biosynthesis
Sub-pathways: heme b biosynthesis I (aerobic); tetrapyrrole biosynthesis I (from glutamate)
Linked pathways: L-glutamate -> L-glutamate Biosynthesis
Evidence in the reference record: computational

Summary (from the reference record of this pathway):
Heme (protoheme, heme b) is an iron-containing prosthetic group found in many essential proteins including cytochromes and heme-containing globins. In addition to its role in oxidative metabolism, heme also functions as a regulatory molecule in transcription, translation, protein targeting, protein stability, and cellular differentiation. Heme is a porphyrin member of the cyclic tetrapyrroles. Even though it is biosynthesized as protoheme, different derivatives of protoheme can be formed that differ in modifications to the porphyrin ring, including how it is bound to the protein, such as heme o, heme a, heme c, and heme d. The protoheme biosynthetic pathway shown here is found in some bacteria (including Escherichia coli), archaea, and plants. In these organisms the tetrapyrrole biosynthesis pathway starts with glutamate (see above and tetrapyrrole biosynthesis I (from glutamate)). In many other organisms, including animals, fungi, apicomplexan protozoa (such as the malaria parasite Plasmodium falciparum [PMID 15144063]), and members of the α-proteobacteria, the tetrapyrrole biosynthesis pathway starts with glycine and succinyl-CoA. Both the glycine and glutamate pathways are present in the chloroplast-containing Euglena gracilis (reviewed in [PMID 13680202, 15576047, 12051904, 16093570]).
